Organism: Sequoiadendron giganteum
Source: MapMan bin assignment (PLAZA 5.0)

Dolichol-phosphate biosynthesis (4):
SEGI_04576, SEGI_09637, SEGI_23621, SEGI_33157

DPMS dolichol-phosphate-mannose synthase complex (3):
SEGI_30145, SEGI_14802, SEGI_36022

Dolichol-phosphate-glucose synthase (1):
SEGI_18748

Oligosaccharide precursor assembly (18):
SEGI_08652, SEGI_23556, SEGI_06123, SEGI_20600, SEGI_11739, SEGI_15909, SEGI_04340, SEGI_16582, SEGI_24046, SEGI_06613, SEGI_13726, SEGI_41604, SEGI_08016, SEGI_23731, SEGI_28281, SEGI_40748, SEGI_25729, SEGI_20056

Oligosaccharyl transferase (OST) complex (10):
SEGI_11297, SEGI_04451, SEGI_27928, SEGI_22391, SEGI_27157, SEGI_26090, SEGI_32760, SEGI_01905, SEGI_16625, SEGI_31370

Complex maturation (13):
SEGI_02170, SEGI_02897, SEGI_05803, SEGI_09599, SEGI_10281, SEGI_13907, SEGI_16108, SEGI_17374, SEGI_18807, SEGI_27111, SEGI_27946, SEGI_39835, SEGI_41455

Paucimannosidic formation (8):
SEGI_20989 SEGI_18608 SEGI_23183 SEGI_33015 SEGI_11659 SEGI_32337 SEGI_03373 SEGI_19074

MapMan bin: Protein modification > glycosylation > N-linked glycosylation
Identifier: 18.1.1
Parent bin: Protein modification > glycosylation
Child terms with annotated genes: Protein modification > glycosylation > N-linked glycosylation > dolichol-phosphate biosynthesis (4); Protein modification > glycosylation > N-linked glycosylation > DPMS dolichol-phosphate-mannose synthase complex (3); Protein modification > glycosylation > N-linked glycosylation > dolichol-phosphate-glucose synthase (ALG5) (1); Protein modification > glycosylation > N-linked glycosylation > dolichol-phosphate-linked oligosaccharide precursor assembly (18); Protein modification > glycosylation > N-linked glycosylation > oligosaccharyl transferase (OST) complex (10); Protein modification > glycosylation > N-linked glycosylation > complex N-glycan maturation (13); Protein modification > glycosylation > N-linked glycosylation > paucimannosidic N-glycan formation (8)
